MapMan bin: Protein modification > phosphorylation > protein serine/threonine phosphatase superfamily > PPP Fe-Zn-dependent phosphatase families > PP2A-class  phosphatase complexes > regulatory component B1
Species: Medicago truncatula
Database: MapMan bin assignment (PLAZA 5.0)
Identifier: 18.4.25.1.2.3
Parent bin: Protein modification > phosphorylation > protein serine/threonine phosphatase superfamily > PPP Fe-Zn-dependent phosphatase families > PP2A-class  phosphatase complexes

Genes assigned to this bin (10):
Medtr7g102900, Medtr4g113020, Medtr3g080070, Medtr1g011460, Medtr3g107980, Medtr1g062950, Medtr6g022720, Medtr1g111570, Medtr3g086010, Medtr1g112940
